# Chromatin organisation > organelle machinery > plastid nucleoid-associated activities > regulatory protein (TCP34)

Organism: Davidia involucrata
Source: MapMan bin assignment (PLAZA 5.0)

Genes assigned to this bin (1):
- Dinv24788

Identifier: 12.6.2.2
Parent bin: Chromatin organisation > organelle machinery > plastid nucleoid-associated activities
